# Carbohydrate metabolism > oxidative pentose phosphate pathway > oxidative phase > 6-phosphogluconolactonase

Organism: Marchantia polymorpha
Source: MapMan bin assignment (PLAZA 5.0)

Genes assigned to this bin (1):
- Mapoly0009s0152

Identifier: 3.9.1.2
Parent bin: Carbohydrate metabolism > oxidative pentose phosphate pathway > oxidative phase
